16bestgem Ascophyllum nodosum MALE: 5-aminoimidazole ribonucleotide biosynthesis I
Organism: Ascophyllum nodosum
5 reactions and 9 genes.

1. 5-Phospho-D-ribosylamine:glycine ligase (ADP-forming) (GLYRIBONUCSYN-RXN)
   5-phospho-β-D-ribosylamine + ATP + glycine => H+ + ADP + phosphate + N1-(5-phospho-β-D-ribosyl)glycinamide  (cytosol)
   Genes: (A_nodosum_M_contig393_29_1) or (A_nodosum_M_contig104_45_3) or (A_nodosum_M_contig797_4_1)

2. 10-Formyltetrahydrofolate:5'-phosphoribosylglycinamide (GART-RXN)
   an N10-formyltetrahydrofolate + N1-(5-phospho-β-D-ribosyl)glycinamide <=> a tetrahydrofolate + N2-formyl-N1-(5-phospho-β-D-ribosyl)glycinamide + H+  (cytosol)
   Genes: A_nodosum_M_contig797_4_1

3. 5'-Phosphoribosylformylglycinamide:L-glutamine amido-ligase (FGAMSYN-RXN)
   ATP + L-glutamine + H2O + N2-formyl-N1-(5-phospho-β-D-ribosyl)glycinamide => H+ + L-glutamate + ADP + phosphate + 2-(formamido)-N1-(5-phospho-β-D-ribosyl)acetamidine  (cytosol)
   Genes: (A_nodosum_M_contig102_88_1) or (A_nodosum_M_contig193_16_7)

4. 2-(Formamido)-N1-(5-phosphoribosyl)acetamidine cyclo-ligase (AIRS-RXN)
   ATP + 2-(formamido)-N1-(5-phospho-β-D-ribosyl)acetamidine => H+ + ADP + phosphate + 5-amino-1-(5-phospho-β-D-ribosyl)imidazole  (cytosol)
   Genes: (A_nodosum_M_contig104_45_3) or (A_nodosum_M_contig797_4_1) or (A_nodosum_M_contig393_29_1)

5. 5-Phosphoribosylamine:pyrophosphate phosphoribosyltransferase (PRPPAMIDOTRANS-RXN)
   5-phospho-β-D-ribosylamine + diphosphate + L-glutamate <=> 5-phospho-α-D-ribose 1-diphosphate + L-glutamine + H2O  (cytosol)
   Genes: (A_nodosum_M_contig643_27_6) or (A_nodosum_M_contig556_19_5) or (A_nodosum_M_contig953_26_1) or (A_nodosum_M_contig257_95_1) or (A_nodosum_M_contig643_27_6 and A_nodosum_M_contig953_26_1)